Organism: Arabidopsis thaliana

Receptors in cell-cell communication lists:
1. AGP3 (Classical arabinogalactan protein 3): listed by PlantPhoneDB; from STRING
2. COW1: listed by PlantPhoneDB; from STRING
3. FLA6 (Fasciclin-like arabinogalactan protein 6): listed by PlantPhoneDB; from STRING
4. RHS16: listed by PlantPhoneDB; from STRING

Ligand: AT3G49960